Organism: Homo sapiens
Evidence: text mining, prediction, high-throughput screens or automatic expansion of pathway diagrams; not curated as such by hand

Text-mined or predicted regulation:
HIF1A (Hypoxia-inducible factor 1-alpha) regulates transcription of [this gene product] [HTRIdb, PAZAR, DoRothEA confidence D; PMID 19828020]
Transcription factors without a cited paper, each regulates transcription of [this gene product]: CEBPA, CTCF, E2F4, EGR1, ESR1, FOS, FOXA1, GATA2, GATA3, MITF, STAT1, TFAP2C [PAZAR, DoRothEA confidence D]; E2F1 [ENCODE-proximal]; HMGN3 [ReMap, DoRothEA confidence D]

Target: SMS
Identifier: P52788
Protein name: Spermine synthase